CMP-3-deoxy-D-manno-octulosonate biosynthesis in Marinobacter salsuginis

Class: Nucleotide-sugar biosynthesis. Proteins placed by automatic annotation (unreviewed entries).

Sub-pathway: CMP-3-deoxy-D-manno-octulosonate from 3-deoxy-D-manno-octulosonate and CTP
Step 1 of 1: 3-deoxy-manno-octulosonate cytidylyltransferase (EC 2.7.7.38). Genes: kdsB (MS5N3_02840, A0A5M3Q270)
  3-deoxy-alpha-D-manno-oct-2-ulosonate + CTP = CMP-3-deoxy-beta-D-manno-octulosonate + diphosphate [RHEA:23448]
